# Degradation of flavonoids - Fuscovulum ytuae
KEGG pathway fyt00946
Organism: Fuscovulum ytuae (Prokaryotes > Bacteria > Alphaproteobacteria > Fuscovulum)
The steps and any description are KEGG's general ones. This genome's genes are matched to them by orthology.
Only part of this genome's gene assignments is listed here.
Class: Metabolism > Biosynthesis of other secondary metabolites

## Reactions
- Daidzin => Daidzein. Daidzin + H2O <=> Daidzein + beta-D-Glucose (R13051, EC 3.2.1.21). Catalysed by beta-glucosidase: QF092_03805.
- Genistin => Genistein. Genistin + H2O <=> Genistein + beta-D-Glucose (R13052, EC 3.2.1.21). Catalysed by beta-glucosidase: QF092_03805.
- Isoquercitrin => Quercetin. Isoquercitrin + H2O <=> Quercetin + beta-D-Glucose (R13065, EC 3.2.1.21). Catalysed by beta-glucosidase: QF092_03805.
- Naringenin 7-O-beta-D-glucoside => Naringenin. Naringenin 7-O-beta-D-glucoside + H2O <=> Naringenin + beta-D-Glucose (R13081, EC 3.2.1.21). Catalysed by beta-glucosidase: QF092_03805.
